Organism: Neptunomonas concharum JCM17730, genome GCF_008630635.1 (Gammaproteobacteria); 17 of 20 orthologous groups of one pathway present.

- PurF, Glutamine phosphoribosylpyrophosphate amidotransferase (COG0034; EC 2.4.2.14): F0U83_RS09635 (WP_138987729.1, 508 aa)
- PurD, Phosphoribosylamine-glycine ligase (COG0151; EC 6.3.4.13): F0U83_RS13210 (WP_138986761.1, 427 aa)
- PurN, Folate-dependent phosphoribosylglycinamide formyltransferase (COG0299; EC 2.1.2.2): F0U83_RS06990 (WP_138988407.1, 229 aa)
- PurT, Formate-dependent phosphoribosylglycinamide formyltransferase (COG0027; EC 2.1.2.-): F0U83_RS10410 (WP_138987599.1, 393 aa)
- PurU, Formyltetrahydrofolate hydrolase (COG0788; EC 3.5.1.10): F0U83_RS11995 (WP_138986983.1, 284 aa)
- PurL1, Phosphoribosylformylglycinamidine (FGAM) synthase, synthetase domain (COG0046; EC 6.3.5.3): F0U83_RS04105 (WP_138988971.1, 1300 aa)
- PurL2, Phosphoribosylformylglycinamidine (FGAM) synthase, glutamine amidotransferase domain (COG0047; EC 6.3.5.3): F0U83_RS04105 (WP_138988971.1, 1300 aa)
- PurM, Phosphoribosylaminoimidazole (AIR) synthetase (COG0150; EC 6.3.3.1): F0U83_RS06995 (WP_138988406.1, 351 aa)
- PurK, Phosphoribosylaminoimidazole carboxylase (NCAIR synthetase) (COG0026; EC 6.3.4.18): F0U83_RS01825 (WP_138986247.1, 357 aa)
- PurE, Phosphoribosylcarboxyaminoimidazole (NCAIR) mutase (COG0041; EC 5.4.99.18): F0U83_RS01820 (WP_138986246.1, 163 aa)
- PurC, Phosphoribosylaminoimidazole-succinocarboxamide (SAICAR) synthase (COG0152; EC 6.3.2.6): F0U83_RS02590 (WP_138986384.1, 367 aa)
- PurB, Adenylosuccinate lyase (COG0015; EC 4.3.2.2): F0U83_RS07465 (WP_138987171.1, 454 aa)
- PurH, Phosphoribosylaminoimidazolecarboxamide formyltransferase (AICAR transformylase) (COG0138; EC 2.1.2.3): F0U83_RS13205 (WP_138986762.1, 528 aa), F0U83_RS15300 (WP_138989053.1, 1068 aa)
- PurA, Adenylosuccinate synthase (COG0104; EC 6.3.4.4): F0U83_RS13595 (WP_138987782.1, 431 aa)
- GuaB, IMP dehydrogenase/GMP reductase (COG0516; EC 1.1.1.205): F0U83_RS04010 (WP_138986641.1, 489 aa)
- GuaA1, GMP synthase, glutamine amidotransferase domain (COG0518; EC 6.3.5.2): F0U83_RS04015 (WP_138986642.1, 526 aa)
- GuaA2, GMP synthase, PP-ATPase domain/subunit (COG0519; EC 6.3.5.2): F0U83_RS04015 (WP_138986642.1, 526 aa)
Not found in this genome: PurS (COG1828), PurP (COG1759), PurO (COG3363)

Pathway or system: Purine biosynthesis.
